A KEGG organism pathway
Organism: Fimbriimonas ginsengisoli (Prokaryotes > Bacteria > Armatimonadota > Fimbriimonas)
Genes are placed on KEGG's reference pathway by orthology. The organism may not use every step.

[Genes]
- OP10G_0542: putative D-Ala-D-Ala dipeptidase [K08641; EC 3.4.13.22]
- OP10G_0233: peptidase M15D vanX D-ala-D-ala dipeptidase [K08641; EC 3.4.13.22]
- OP10G_3162: D-ala-D-ala dipeptidase [K08641; EC 3.4.13.22]
- OP10G_4784: UDP-N-acetylmuramate--L-alanine ligase [K01921; EC 6.3.2.4]
- OP10G_4077: alanine racemase [K01775; EC 5.1.1.1]
- OP10G_4790: UDP-N-acetylmuramoylalanyl-D-glutamyl-2,6-diaminopimelate--D-alanyl-D-alanine ligase [K01929; EC 6.3.2.10]
- OP10G_4789: phospho-N-acetylmuramoyl-pentapeptide-transferase [K01000; EC 2.7.8.13]
- OP10G_4786: UDP-diphospho-muramoylpentapeptide beta-N-acetylglucosaminyltransferase [K02563; EC 2.4.1.227]
- OP10G_3381: Vancomycin B-type resistance protein vanW [K18346]
- OP10G_1113: VanW family protein [K18346]

This pathway is Vancomycin resistance - Fimbriimonas ginsengisoli.
KEGG pathway fgi01502
Class: Human Diseases > Drug resistance: antimicrobial
